Coenzyme A biosynthesis in Bdellovibrio bacteriovorus

Class: Cofactor biosynthesis. Proteins placed by automatic annotation (unreviewed entries).

Sub-pathway: CoA from (R)-pantothenate
Step 1 of 5: pantothenate kinase (EC 2.7.1.33). Genes: coaX (AZI86_04665, A0A150WPC3)
  (R)-pantothenate + ATP = (R)-4'-phosphopantothenate + ADP + H(+) [RHEA:16373]
Step 3 of 5: phosphopantothenoylcysteine decarboxylase (EC 4.1.1.36); phosphopantothenate--cysteine ligase (CTP) (EC 6.3.2.5). Genes: AZI86_04660 (A0A150WPJ4)
  N-[(R)-4-phosphopantothenoyl]-L-cysteine + H(+) = (R)-4'-phosphopantetheine + CO2 [RHEA:16793]
  (R)-4'-phosphopantothenate + L-cysteine + CTP = N-[(R)-4-phosphopantothenoyl]-L-cysteine + CMP + diphosphate + H(+) [RHEA:19397]
Step 4 of 5: pantetheine-phosphate adenylyltransferase (EC 2.7.7.3). Genes: coaD (AZI86_09485, A0A150WSC8)
  (R)-4'-phosphopantetheine + ATP + H(+) = 3'-dephospho-CoA + diphosphate [RHEA:19801]
Step 5 of 5: dephospho-CoA kinase (EC 2.7.1.24). Genes: coaE (AZI86_02875, A0A150WNZ7)
  3'-dephospho-CoA + ATP = ADP + CoA + H(+) [RHEA:18245]
